A KEGG organism pathway
Organism: Streptomyces formicae (Prokaryotes > Bacteria > Actinomycetota > Streptomyces)
Genes are placed on KEGG's reference pathway by orthology. The organism may not use every step.

Reaction sequence 1:
Step 1: Pyruvate + Thiamin diphosphate => 2-(alpha-Hydroxyethyl)thiamine diphosphate. Pyruvate + Thiamin diphosphate <=> 2-(alpha-Hydroxyethyl)thiamine diphosphate + CO2 (R00014, EC 1.2.4.1). Catalysed by pyruvate dehydrogenase E1 component: KY5_0932, KY5_2168, KY5_2447.
Step 2: 2-(alpha-Hydroxyethyl)thiamine diphosphate + Enzyme N6-(lipoyl)lysine <=> [Dihydrolipoyllysine-residue acetyltransferase] S-acetyldihydrolipoyllysine + Thiamin diphosphate (R03270, EC 1.2.4.1). Catalysed by pyruvate dehydrogenase E1 component: KY5_0932, KY5_2168, KY5_2447.
Step 3: [Dihydrolipoyllysine-residue acetyltransferase] S-acetyldihydrolipoyllysine => Acetyl-CoA + Enzyme N6-(dihydrolipoyl)lysine. Acetyl-CoA + Enzyme N6-(dihydrolipoyl)lysine <=> CoA + [Dihydrolipoyllysine-residue acetyltransferase] S-acetyldihydrolipoyllysine (R02569, EC 2.3.1.12). Catalysed by pyruvate dehydrogenase E2 component (dihydrolipoyllysine-residue acetyltransferase): KY5_2166.
- Alternative to steps 1-3: Pyruvate => Acetyl-CoA. Pyruvate + CoA + NAD+ <=> Acetyl-CoA + CO2 + NADH + H+ (R00209, EC 1.2.1.104). Catalysed by pyruvate dehydrogenase E1 component: KY5_0932, KY5_2168, KY5_2447; dihydrolipoyl dehydrogenase: KY5_0322, KY5_2165; pyruvate dehydrogenase E2 component (dihydrolipoyllysine-residue acetyltransferase): KY5_2166.
Step 4: Enzyme N6-(dihydrolipoyl)lysine <=> Enzyme N6-(lipoyl)lysine. Enzyme N6-(dihydrolipoyl)lysine + NAD+ <=> Enzyme N6-(lipoyl)lysine + NADH + H+ (R07618, EC 1.8.1.4). Catalysed by dihydrolipoyl dehydrogenase: KY5_0322, KY5_2165.

Reaction sequence 2:
Step 1: Octanoyl-[acp] => [Lipoyl-carrier protein E2]-N6-octanoyl-L-lysine. Octanoyl-[acp] + Lipoyl-carrier protein E2 <=> [Lipoyl-carrier protein E2]-N6-octanoyl-L-lysine + Acyl-carrier protein (R12427, EC 2.3.1.181). Catalysed by lipoyl(octanoyl) transferase: KY5_2180, KY5_7278.
Step 2: [Lipoyl-carrier protein E2]-N6-octanoyl-L-lysine => Enzyme N6-(dihydrolipoyl)lysine. [Lipoyl-carrier protein E2]-N6-octanoyl-L-lysine + [Fe-S] cluster scaffold protein carrying a [4Fe-4S]2+ cluster + 2 S-Adenosyl-L-methionine + 2 Reduced [2Fe-2S] ferredoxin + 8 H+ <=> Enzyme N6-(dihydrolipoyl)lysine + [Fe-S] cluster scaffold protein + 2 Hydrogen sulfide + 4 Fe2+ + 2 L-Methionine + 2 5'-Deoxyadenosine + 2 Oxidized [2Fe-2S] ferredoxin (R12423, EC 2.8.1.8). Catalysed by lipoyl synthase: KY5_2181.
Step 3: From the substrate of step 1: Octanoyl-[acp] => [Glycine cleavage system H]-N6-octanoyl-L-lysine. Octanoyl-[acp] + Glycine cleavage system H <=> [Glycine cleavage system H]-N6-octanoyl-L-lysine + Acyl-carrier protein (R12428, EC 2.3.1.181). Catalysed by lipoyl(octanoyl) transferase: KY5_2180, KY5_7278.
Step 4: [Glycine cleavage system H]-N6-octanoyl-L-lysine => Dihydrolipoylprotein. [Glycine cleavage system H]-N6-octanoyl-L-lysine + [Fe-S] cluster scaffold protein carrying a [4Fe-4S]2+ cluster + 2 S-Adenosyl-L-methionine + 2 Reduced [2Fe-2S] ferredoxin + 8 H+ <=> Dihydrolipoylprotein + [Fe-S] cluster scaffold protein + 2 Hydrogen sulfide + 4 Fe2+ + 2 L-Methionine + 2 5'-Deoxyadenosine + 2 Oxidized [2Fe-2S] ferredoxin (R12424, EC 2.8.1.8). Catalysed by lipoyl synthase: KY5_2181.

Reaction sequence 3:
Step 1: Glycine + Lipoylprotein <=> [Protein]-S8-aminomethyldihydrolipoyllysine + CO2 (R03425, EC 1.4.4.2). Catalysed by glycine cleavage system P protein (glycine dehydrogenase): KY5_1107c; glycine cleavage system P protein (glycine dehydrogenase) subunit 1: KY5_7851; glycine cleavage system P protein (glycine dehydrogenase) subunit 2: KY5_7852.
Step 2: [Protein]-S8-aminomethyldihydrolipoyllysine + Tetrahydrofolate <=> Dihydrolipoylprotein + 5,10-Methylenetetrahydrofolate + Ammonia (R04125, EC 2.1.2.10). Catalysed by glycine cleavage system T protein (aminomethyltransferase): KY5_5625c.
Step 3: Dihydrolipoylprotein <=> Lipoylprotein. Dihydrolipoylprotein + NAD+ <=> Lipoylprotein + NADH + H+ (R03815, EC 1.8.1.4). Catalysed by dihydrolipoyl dehydrogenase: KY5_0322, KY5_2165.
Step 4: From the substrate of step 2: Glycine + Tetrahydrofolate => Ammonia + 5,10-Methylenetetrahydrofolate. Glycine + Tetrahydrofolate + NAD+ <=> 5,10-Methylenetetrahydrofolate + Ammonia + CO2 + NADH + H+ (R01221, EC 1.4.1.27). Catalysed by glycine cleavage system P protein (glycine dehydrogenase): KY5_1107c; glycine cleavage system P protein (glycine dehydrogenase) subunit 1: KY5_7851; glycine cleavage system P protein (glycine dehydrogenase) subunit 2: KY5_7852; dihydrolipoyl dehydrogenase: KY5_0322, KY5_2165; glycine cleavage system T protein (aminomethyltransferase): KY5_5625c; glycine cleavage system H protein: KY5_5624c.

Further reactions:
- Links Enzyme N6-(dihydrolipoyl)lysine + 2-Methylpropanoyl-CoA and [Dihydrolipoyllysine-residue (2-methylpropanoyl)transferase] S-(2-methylpropanoyl)dihydrolipoyllysine. 2-Methylpropanoyl-CoA + Enzyme N6-(dihydrolipoyl)lysine <=> CoA + [Dihydrolipoyllysine-residue (2-methylpropanoyl)transferase] S-(2-methylpropanoyl)dihydrolipoyllysine (R02662, EC 2.3.1.168). Catalysed by 2-oxoisovalerate dehydrogenase E2 component (dihydrolipoyl transacylase): KY5_4122, KY5_4135.
- Links Enzyme N6-(dihydrolipoyl)lysine + (S)-2-Methylbutanoyl-CoA and [Dihydrolipoyllysine-residue (2-methylpropanoyl)transferase] S-(2-methylbutanoyl)dihydrolipoyllysine. (S)-2-Methylbutanoyl-CoA + Enzyme N6-(dihydrolipoyl)lysine <=> CoA + [Dihydrolipoyllysine-residue (2-methylpropanoyl)transferase] S-(2-methylbutanoyl)dihydrolipoyllysine (R03174, EC 2.3.1.168). Catalysed by 2-oxoisovalerate dehydrogenase E2 component (dihydrolipoyl transacylase): KY5_4122, KY5_4135.
- Links Enzyme N6-(dihydrolipoyl)lysine + 3-Methylbutanoyl-CoA and [Dihydrolipoyllysine-residue (2-methylpropanoyl)transferase] S-(3-methylbutanoyl)dihydrolipoyllysine. 3-Methylbutanoyl-CoA + Enzyme N6-(dihydrolipoyl)lysine <=> CoA + [Dihydrolipoyllysine-residue (2-methylpropanoyl)transferase] S-(3-methylbutanoyl)dihydrolipoyllysine (R04097, EC 2.3.1.168). Catalysed by 2-oxoisovalerate dehydrogenase E2 component (dihydrolipoyl transacylase): KY5_4122, KY5_4135.
- 2-Oxoglutarate + Thiamin diphosphate => 3-Carboxy-1-hydroxypropyl-ThPP. 2-Oxoglutarate + Thiamin diphosphate <=> 3-Carboxy-1-hydroxypropyl-ThPP + CO2 (R00621, EC 1.2.4.2). Catalysed by multifunctional 2-oxoglutarate metabolism enzyme: KY5_5413c.
- 3-Carboxy-1-hydroxypropyl-ThPP + Enzyme N6-(lipoyl)lysine <=> [Dihydrolipoyllysine-residue succinyltransferase] S-succinyldihydrolipoyllysine + Thiamin diphosphate (R03316, EC 1.2.4.2). Catalysed by multifunctional 2-oxoglutarate metabolism enzyme: KY5_5413c.
- Links Thiamin diphosphate + 3-Methyl-2-oxobutanoic acid and 2-Methyl-1-hydroxypropyl-ThPP. 3-Methyl-2-oxobutanoic acid + Thiamin diphosphate <=> 2-Methyl-1-hydroxypropyl-ThPP + CO2 (R07599, EC 1.2.4.4). Catalysed by 2-oxoisovalerate dehydrogenase E1 component subunit alpha: KY5_4120, KY5_4133; 2-oxoisovalerate dehydrogenase E1 component subunit beta: KY5_4121, KY5_4134.
- Links 2-Methyl-1-hydroxypropyl-ThPP + Enzyme N6-(lipoyl)lysine and Thiamin diphosphate + [Dihydrolipoyllysine-residue (2-methylpropanoyl)transferase] S-(2-methylpropanoyl)dihydrolipoyllysine. 2-Methyl-1-hydroxypropyl-ThPP + Enzyme N6-(lipoyl)lysine <=> [Dihydrolipoyllysine-residue (2-methylpropanoyl)transferase] S-(2-methylpropanoyl)dihydrolipoyllysine + Thiamin diphosphate (R07600, EC 1.2.4.4). Catalysed by 2-oxoisovalerate dehydrogenase E1 component subunit alpha: KY5_4120, KY5_4133; 2-oxoisovalerate dehydrogenase E1 component subunit beta: KY5_4121, KY5_4134.
- Links Thiamin diphosphate + 4-Methyl-2-oxopentanoate and 3-Methyl-1-hydroxybutyl-ThPP. 4-Methyl-2-oxopentanoate + Thiamin diphosphate <=> 3-Methyl-1-hydroxybutyl-ThPP + CO2 (R07601, EC 1.2.4.4). Catalysed by 2-oxoisovalerate dehydrogenase E1 component subunit alpha: KY5_4120, KY5_4133; 2-oxoisovalerate dehydrogenase E1 component subunit beta: KY5_4121, KY5_4134.
- Links 3-Methyl-1-hydroxybutyl-ThPP + Enzyme N6-(lipoyl)lysine and Thiamin diphosphate + [Dihydrolipoyllysine-residue (2-methylpropanoyl)transferase] S-(3-methylbutanoyl)dihydrolipoyllysine. 3-Methyl-1-hydroxybutyl-ThPP + Enzyme N6-(lipoyl)lysine <=> [Dihydrolipoyllysine-residue (2-methylpropanoyl)transferase] S-(3-methylbutanoyl)dihydrolipoyllysine + Thiamin diphosphate (R07602, EC 1.2.4.4). Catalysed by 2-oxoisovalerate dehydrogenase E1 component subunit alpha: KY5_4120, KY5_4133; 2-oxoisovalerate dehydrogenase E1 component subunit beta: KY5_4121, KY5_4134.
- Links Thiamin diphosphate + (S)-3-Methyl-2-oxopentanoic acid and 2-Methyl-1-hydroxybutyl-ThPP. (S)-3-Methyl-2-oxopentanoic acid + Thiamin diphosphate <=> 2-Methyl-1-hydroxybutyl-ThPP + CO2 (R07603, EC 1.2.4.4). Catalysed by 2-oxoisovalerate dehydrogenase E1 component subunit alpha: KY5_4120, KY5_4133; 2-oxoisovalerate dehydrogenase E1 component subunit beta: KY5_4121, KY5_4134.
- Links 2-Methyl-1-hydroxybutyl-ThPP + Enzyme N6-(lipoyl)lysine and Thiamin diphosphate + [Dihydrolipoyllysine-residue (2-methylpropanoyl)transferase] S-(2-methylbutanoyl)dihydrolipoyllysine. 2-Methyl-1-hydroxybutyl-ThPP + Enzyme N6-(lipoyl)lysine <=> [Dihydrolipoyllysine-residue (2-methylpropanoyl)transferase] S-(2-methylbutanoyl)dihydrolipoyllysine + Thiamin diphosphate (R07604, EC 1.2.4.4). Catalysed by 2-oxoisovalerate dehydrogenase E1 component subunit alpha: KY5_4120, KY5_4133; 2-oxoisovalerate dehydrogenase E1 component subunit beta: KY5_4121, KY5_4134.
- [Dihydrolipoyllysine-residue succinyltransferase] S-succinyldihydrolipoyllysine => Succinyl-CoA + Enzyme N6-(dihydrolipoyl)lysine. Succinyl-CoA + Enzyme N6-(dihydrolipoyl)lysine <=> CoA + [Dihydrolipoyllysine-residue succinyltransferase] S-succinyldihydrolipoyllysine (R02570, EC 2.3.1.61). Catalysed by multifunctional 2-oxoglutarate metabolism enzyme: KY5_5413c.
- (R)-Lipoate => Lipoyl-AMP. ATP + (R)-Lipoate <=> Diphosphate + Lipoyl-AMP (R07770, EC 6.3.1.20). Catalysed by lipoate---protein ligase: KY5_6762c.
- Octanoic acid => [Lipoyl-carrier protein E2]-N6-octanoyl-L-lysine. ATP + Octanoic acid + Lipoyl-carrier protein E2 <=> [Lipoyl-carrier protein E2]-N6-octanoyl-L-lysine + AMP + Diphosphate (R12429, EC 6.3.1.20). Catalysed by lipoate---protein ligase: KY5_6762c.
- (R)-Lipoate => Lipoylprotein. ATP + (R)-Lipoate + Glycine cleavage system H <=> Lipoylprotein + AMP + Diphosphate (R12433, EC 6.3.1.20). Catalysed by lipoate---protein ligase: KY5_6762c.
- Dihydrolipoate => Dihydrolipoyl-AMP. ATP + Dihydrolipoate <=> Dihydrolipoyl-AMP + Diphosphate (R12434). Catalysed by lipoate---protein ligase: KY5_6762c.
- (R)-Lipoate => Enzyme N6-(lipoyl)lysine. ATP + (R)-Lipoate + Lipoyl-carrier protein E2 <=> Enzyme N6-(lipoyl)lysine + AMP + Diphosphate (R12449, EC 6.3.1.20). Catalysed by lipoate---protein ligase: KY5_6762c.

Name of this pathway: Lipoic acid metabolism - Streptomyces formicae
KEGG pathway sfk00785
Class: Metabolism > Metabolism of cofactors and vitamins

Modules complete in this genome:
- Glycine cleavage system (M00621)
- Pyruvate oxidation, pyruvate => acetyl-CoA (M00307)
- Lipoic acid biosynthesis, plants and bacteria, octanoyl-ACP => dihydrolipoyl-E2/H (M00881)
